Organism: Garicola koreensis. Proteins placed by automatic annotation (unreviewed entries).

Member: coproporphyrin ferrochelatase (EC 4.99.1.9). Genes: cpfC (FHX47_001421, A0A7W5TQE6)
  Fe-coproporphyrin III + 2 H(+) = coproporphyrin III + Fe(2+) [RHEA:49572]

Pathway: protoheme biosynthesis (porphyrin-containing compound metabolism) in Garicola koreensis.
